One subsystem of EMBL GEMs Anaerocolumna xylanovorans DSM 12503, a genome-scale metabolic model of Anaerocolumna xylanovorans DSM 12503: 5 reactions and 9 genes.
The model file names no subsystems; reactions are grouped by the subsystem or pathway that their identifiers have in BiGG, VMH, KEGG or MetaCyc, so a group may be only a fragment of its pathway.

reaction | equation | compartment | EC | gene rule | PMID
Methylglyoxal synthase | Dihydroxyacetone phosphate → Methylglyoxal + Phosphate | cytosol | 4.2.3.3 | WP_073587720.1 or WP_073590020.1 (can also be spontaneous) | -
Aldose reductase (methylglyoxal) | H+ + Methylglyoxal + NADPH → Acetol + NADP+ | cytosol | 1.1.1.- | WP_073587540.1 or WP_073588406.1 or WP_073590428.1 | -
D-Lactaldehyde:NAD+ 1-oxidoreductase | H+ + Methylglyoxal + NADH → D-Lactaldehyde + NAD+ | cytosol | 1.1.1.79 | WP_073590103.1 | -
Lactoylglutathione lyase | Reduced glutathione + Methylglyoxal → (R)-S-Lactoylglutathione | cytosol | 4.4.1.5 | WP_073589602.1 | -
Hydroxyacylglutathione hydrolase | H2O + (R)-S-Lactoylglutathione → Reduced glutathione + H+ + D-Lactate | cytosol | 3.1.2.6 | WP_073589516.1 or WP_084558418.1 | -

Subsystem: Methylglyoxal Metabolism